itga5
Organism: Xenopus tropicalis

Ligands in cell-cell communication lists:
- adam15: listed by ConnectomeDB2025; inferred from the human pair; PMID 9914169
- adam17: listed by ConnectomeDB2025; inferred from the human pair; PMID 14970227
- aggf1: listed by ConnectomeDB2025; inferred from the human pair; PMID 34551592
- angpt1: listed by ConnectomeDB2025; inferred from the human pair; PMID 15781448
- angpt2: listed by ConnectomeDB2025; inferred from the human pair; PMID 16424009
- angptl2: listed by ConnectomeDB2025; inferred from the human pair; PMID 29074299
- angptl4: listed by ConnectomeDB2025; inferred from the human pair; PMID 21841165
- ccn2: listed by ConnectomeDB2025; inferred from the human pair; PMID 18167060
- ccn3: listed by ConnectomeDB2025; inferred from the human pair; PMID 12695522
- ccn4: listed by ConnectomeDB2025; inferred from the human pair; PMID 29330021
- cd40lg: listed by ConnectomeDB2025; inferred from the human pair; PMID 22461623, 33571526
- col18a1: listed by ConnectomeDB2025; inferred from the human pair; PMID 11158588, 12682293
- cxcl12 (Stromal cell-derived factor 1): listed by ConnectomeDB2025; inferred from the human pair; PMID 29301984
- fbn1: listed by ConnectomeDB2025; inferred from the human pair; PMID 12807887, 20686071
- fga: listed by ConnectomeDB2025; inferred from the human pair; PMID 11011154
- fn1: listed by ConnectomeDB2025; inferred from the human pair; PMID 36812915, 9211865
- il1b: listed by ConnectomeDB2025; inferred from the human pair; PMID 29030430
- l1cam: listed by ConnectomeDB2025; inferred from the human pair; PMID 10871287, 8557754, 9396761
- mia: listed by ConnectomeDB2025; inferred from the human pair; PMID 16517605
- pla2g2d: listed by ConnectomeDB2025; inferred from the human pair; PMID 25398877
- spon2: listed by ConnectomeDB2025; inferred from the human pair; PMID 16917498, 29440144
- tgm2: listed by ConnectomeDB2025; inferred from the human pair; PMID 10816592
- thbs4: listed by ConnectomeDB2025; inferred from the human pair; PMID 32567740
- thy1: listed by ConnectomeDB2025; inferred from the human pair; PMID 25216363
- vtn: listed by ConnectomeDB2025; inferred from the human pair; PMID 11331280